Chondroitin sulfate degradation in Ictalurus punctatus
Subsystem of 7998 (GEMsforTrophicLevels), a genome-scale metabolic model of Ictalurus punctatus. It holds 44 reactions and 22 genes.

1. HMR_7501
   chondroitin sulfate A (GalNAc4S-GlcA) proteoglycan + H2O -> [protein]-L-serine + chondroitin sulfate A (GalNAc4S-GlcA), free chain  (lysosome)

2. HMR_7502, EC 3.1.6.12
   chondroitin sulfate A (GalNAc4S-GlcA), free chain + H2O -> chondroitin sulfate A (GalNAc4S-GlcA), degradation product 1 + H+ + sulfate  (lysosome)
   Genes: ENSIPUG00000002667

3. HMR_7504, EC 3.2.1.52
   chondroitin sulfate A (GalNAc4S-GlcA), degradation product 1 + H2O -> chondroitin sulfate A (GalNAc4S-GlcA), degradation product 2 + N-acetylgalactosamine  (lysosome)
   Genes: ENSIPUG00000012869 or ENSIPUG00000022111 or ENSIPUG00000024169

4. HMR_7505, EC 3.2.1.31
   chondroitin sulfate A (GalNAc4S-GlcA), degradation product 2 + H2O -> chondroitin sulfate A (GalNAc4S-GlcA), degradation product 3 + glucuronate  (lysosome)
   Genes: ENSIPUG00000010379 or ENSIPUG00000011688

5. HMR_7506, EC 3.1.6.12
   chondroitin sulfate A (GalNAc4S-GlcA), degradation product 3 + H2O -> chondroitin sulfate A (GalNAc4S-GlcA), degradation product 4 + H+ + sulfate  (lysosome)
   Genes: ENSIPUG00000002667

6. HMR_7507, EC 3.2.1.35, 3.2.1.52
   chondroitin sulfate A (GalNAc4S-GlcA), degradation product 4 + H2O -> chondroitin sulfate A (GalNAc4S-GlcA), degradation product 5 + N-acetylgalactosamine  (lysosome)
   Genes: ENSIPUG00000007146 or ENSIPUG00000012869 or ENSIPUG00000019556 or ENSIPUG00000019563 or ENSIPUG00000019581 or ENSIPUG00000019618 or ENSIPUG00000019771 or ENSIPUG00000019778 or ENSIPUG00000022111 or ENSIPUG00000024169 or ENSIPUG00000024882 or ENSIPUG00000024883

7. HMR_7508
   chondroitin sulfate A (GalNAc4S-GlcA), degradation product 5 + 4 H2O -> D-xylose + 2 galactose + glucuronate + H+ + sulfate  (lysosome)

8. HMR_7503, EC 3.2.1.35, 3.2.1.52
   chondroitin sulfate A (GalNAc4S-GlcA), free chain + 2 H2O -> chondroitin sulfate A (GalNAc4S-GlcA), degradation product 2 + H+ + N-acetylgalactosamine + sulfate  (lysosome)
   Genes: ENSIPUG00000007146 or ENSIPUG00000012869 or ENSIPUG00000019556 or ENSIPUG00000019563 or ENSIPUG00000019581 or ENSIPUG00000019618 or ENSIPUG00000019771 or ENSIPUG00000019778 or ENSIPUG00000022111 or ENSIPUG00000024169 or ENSIPUG00000024882 or ENSIPUG00000024883

9. HMR_7513
   chondroitin sulfate B - dermatan sulfate (IdoA2S-GalNAc4S) proteoglycan + H2O -> [protein]-L-serine + chondroitin sulfate B - dermatan sulfate (IdoA2S-GalNAc4S), free chain  (lysosome)

10. HMR_7514, EC 3.1.6.12
   chondroitin sulfate B - dermatan sulfate (IdoA2S-GalNAc4S), free chain + H2O -> chondroitin sulfate B - dermatan sulfate (IdoA2S-GalNAc4S), degradation product 1 + H+ + sulfate  (lysosome)
   Genes: ENSIPUG00000002667

11. HMR_7516, EC 3.2.1.52
   chondroitin sulfate B - dermatan sulfate (IdoA2S-GalNAc4S), degradation product 1 + H2O -> chondroitin sulfate B - dermatan sulfate (IdoA2S-GalNAc4S), degradation product 2 + N-acetylgalactosamine  (lysosome)
   Genes: ENSIPUG00000012869 or ENSIPUG00000022111 or ENSIPUG00000024169

12. HMR_7517, EC 3.1.6.13
   chondroitin sulfate B - dermatan sulfate (IdoA2S-GalNAc4S), degradation product 2 + H2O -> chondroitin sulfate B - dermatan sulfate (IdoA2S-GalNAc4S), degradation product 3 + H+ + sulfate  (lysosome)
   Genes: ENSIPUG00000014634

13. HMR_7518, EC 3.2.1.76
   chondroitin sulfate B - dermatan sulfate (IdoA2S-GalNAc4S), degradation product 3 + H2O -> chondroitin sulfate A (GalNAc4S-GlcA), degradation product 3 + L-iduronic acid  (lysosome)
   Genes: ENSIPUG00000023514

14. HMR_7515, EC 3.2.1.35, 3.2.1.52
   chondroitin sulfate B - dermatan sulfate (IdoA2S-GalNAc4S), free chain + 2 H2O -> chondroitin sulfate B - dermatan sulfate (IdoA2S-GalNAc4S), degradation product 2 + H+ + N-acetylgalactosamine + sulfate  (lysosome)
   Genes: ENSIPUG00000007146 or ENSIPUG00000012869 or ENSIPUG00000019556 or ENSIPUG00000019563 or ENSIPUG00000019581 or ENSIPUG00000019618 or ENSIPUG00000019771 or ENSIPUG00000019778 or ENSIPUG00000022111 or ENSIPUG00000024169 or ENSIPUG00000024882 or ENSIPUG00000024883

15. HMR_7525
   chondroitin sulfate C (GalNAc6S-GlcA) proteoglycan + H2O -> [protein]-L-serine + chondroitin sulfate C (GalNAc6S-GlcA), free chain  (lysosome)

16. HMR_7526, EC 3.1.6.4, 3.2.1.18, 3.2.1.23, 3.4.16.5
   chondroitin sulfate C (GalNAc6S-GlcA), free chain + H2O -> chondroitin sulfate C (GalNAc6S-GlcA), degradation product 1 + H+ + sulfate  (lysosome)
   Genes: (ENSIPUG00000016457 or ENSIPUG00000016511) and ENSIPUG00000016904 and ENSIPUG00000023592 and ENSIPUG00000024743

17. HMR_7528, EC 3.2.1.52
   chondroitin sulfate C (GalNAc6S-GlcA), degradation product 1 + H2O -> chondroitin sulfate C (GalNAc6S-GlcA), degradation product 2 + N-acetylgalactosamine  (lysosome)
   Genes: ENSIPUG00000012869 or ENSIPUG00000022111 or ENSIPUG00000024169

18. HMR_7529, EC 3.2.1.31
   chondroitin sulfate C (GalNAc6S-GlcA), degradation product 2 + H2O -> chondroitin sulfate C (GalNAc6S-GlcA), degradation product 3 + glucuronate  (lysosome)
   Genes: ENSIPUG00000010379 or ENSIPUG00000011688

19. HMR_7530, EC 3.1.6.4, 3.2.1.18, 3.2.1.23, 3.4.16.5
   chondroitin sulfate C (GalNAc6S-GlcA), degradation product 3 + H2O -> chondroitin sulfate C (GalNAc6S-GlcA), degradation product 4 + H+ + sulfate  (lysosome)
   Genes: (ENSIPUG00000016457 or ENSIPUG00000016511) and ENSIPUG00000016904 and ENSIPUG00000023592 and ENSIPUG00000024743

20. HMR_7532, EC 3.2.1.52
   chondroitin sulfate C (GalNAc6S-GlcA), degradation product 4 + H2O -> chondroitin sulfate C (GalNAc6S-GlcA), degradation product 5 + N-acetylgalactosamine  (lysosome)
   Genes: ENSIPUG00000012869 or ENSIPUG00000022111 or ENSIPUG00000024169

21. HMR_7533
   chondroitin sulfate C (GalNAc6S-GlcA), degradation product 5 + 4 H2O -> D-xylose + 2 galactose + glucuronate + H+ + sulfate  (lysosome)

22. HMR_7531, EC 3.2.1.52
   chondroitin sulfate C (GalNAc6S-GlcA), degradation product 3 + 2 H2O -> chondroitin sulfate C (GalNAc6S-GlcA), degradation product 5 + H+ + N-acetylgalactosamine + sulfate  (lysosome)
   Genes: ENSIPUG00000012869 or ENSIPUG00000022111 or ENSIPUG00000024169

23. HMR_7527, EC 3.2.1.52
   chondroitin sulfate C (GalNAc6S-GlcA), free chain + 2 H2O -> chondroitin sulfate C (GalNAc6S-GlcA), degradation product 2 + H+ + N-acetylgalactosamine + sulfate  (lysosome)
   Genes: ENSIPUG00000012869 or ENSIPUG00000022111 or ENSIPUG00000024169

24. HMR_7541
   chondroitin sulfate D (GlcNAc6S-GlcA2S) proteoglycan + H2O -> [protein]-L-serine + chondroitin sulfate D (GlcNAc6S-GlcA2S), free chain  (lysosome)

25. HMR_7542, EC 3.1.6.4, 3.2.1.18, 3.2.1.23, 3.4.16.5
   chondroitin sulfate D (GlcNAc6S-GlcA2S), free chain + H2O -> chondroitin sulfate D (GlcNAc6S-GlcA2S), degradation product 1 + H+ + sulfate  (lysosome)
   Genes: (ENSIPUG00000016457 or ENSIPUG00000016511) and ENSIPUG00000016904 and ENSIPUG00000023592 and ENSIPUG00000024743

26. HMR_7544, EC 3.2.1.52
   chondroitin sulfate D (GlcNAc6S-GlcA2S), degradation product 1 + H2O -> chondroitin sulfate D (GlcNAc6S-GlcA2S), degradation product 2 + N-acetylgalactosamine  (lysosome)
   Genes: ENSIPUG00000012869 or ENSIPUG00000022111 or ENSIPUG00000024169

27. HMR_7545
   chondroitin sulfate D (GlcNAc6S-GlcA2S), degradation product 2 + H2O -> chondroitin sulfate D (GlcNAc6S-GlcA2S), degradation product 3 + H+ + sulfate  (lysosome)

28. HMR_7546, EC 3.2.1.31
   chondroitin sulfate D (GlcNAc6S-GlcA2S), degradation product 3 + H2O -> chondroitin sulfate D (GlcNAc6S-GlcA2S), degradation product 4 + glucuronate  (lysosome)
   Genes: ENSIPUG00000010379 or ENSIPUG00000011688

29. HMR_7547, EC 3.1.6.4, 3.2.1.18, 3.2.1.23, 3.4.16.5
   chondroitin sulfate D (GlcNAc6S-GlcA2S), degradation product 4 + H2O -> chondroitin sulfate D (GlcNAc6S-GlcA2S), degradation product 5 + H+ + sulfate  (lysosome)
   Genes: (ENSIPUG00000016457 or ENSIPUG00000016511) and ENSIPUG00000016904 and ENSIPUG00000023592 and ENSIPUG00000024743

30. HMR_7549, EC 3.2.1.52
   chondroitin sulfate D (GlcNAc6S-GlcA2S), degradation product 5 + H2O -> chondroitin sulfate D (GlcNAc6S-GlcA2S), degradation product 6 + N-acetylgalactosamine  (lysosome)
   Genes: ENSIPUG00000012869 or ENSIPUG00000022111 or ENSIPUG00000024169

31. HMR_7550
   chondroitin sulfate D (GlcNAc6S-GlcA2S), degradation product 6 + H2O -> chondroitin sulfate C (GalNAc6S-GlcA), degradation product 5 + H+ + sulfate  (lysosome)

32. HMR_7548, EC 3.2.1.52
   chondroitin sulfate D (GlcNAc6S-GlcA2S), degradation product 4 + 2 H2O -> chondroitin sulfate D (GlcNAc6S-GlcA2S), degradation product 6 + H+ + N-acetylgalactosamine + sulfate  (lysosome)
   Genes: ENSIPUG00000012869 or ENSIPUG00000022111 or ENSIPUG00000024169

33. HMR_7543, EC 3.2.1.52
   chondroitin sulfate D (GlcNAc6S-GlcA2S), free chain + 2 H2O -> chondroitin sulfate D (GlcNAc6S-GlcA2S), degradation product 2 + H+ + N-acetylgalactosamine + sulfate  (lysosome)
   Genes: ENSIPUG00000012869 or ENSIPUG00000022111 or ENSIPUG00000024169

34. HMR_7557
   chondroitin sulfate E (GalNAc4,6diS-GlcA) proteoglycan + H2O -> [protein]-L-serine + chondroitin sulfate E (GalNAc4,6diS-GlcA), free chain  (lysosome)

35. HMR_7558, EC 3.1.6.12
   chondroitin sulfate E (GalNAc4,6diS-GlcA), free chain + H2O -> chondroitin sulfate E (GalNAc4,6diS-GlcA), degradation product 1 + H+ + sulfate  (lysosome)
   Genes: ENSIPUG00000002667

36. HMR_7560, EC 3.1.6.4, 3.2.1.18, 3.2.1.23, 3.4.16.5
   chondroitin sulfate E (GalNAc4,6diS-GlcA), degradation product 1 + H2O -> chondroitin sulfate E (GalNAc4,6diS-GlcA), degradation product 2 + H+ + sulfate  (lysosome)
   Genes: (ENSIPUG00000016457 or ENSIPUG00000016511) and ENSIPUG00000016904 and ENSIPUG00000023592 and ENSIPUG00000024743

37. HMR_7561, EC 3.2.1.52
   chondroitin sulfate E (GalNAc4,6diS-GlcA), degradation product 2 + H2O -> chondroitin sulfate E (GalNAc4,6diS-GlcA), degradation product 3 + N-acetylgalactosamine  (lysosome)
   Genes: ENSIPUG00000012869 or ENSIPUG00000022111 or ENSIPUG00000024169

38. HMR_7562, EC 3.2.1.31
   chondroitin sulfate E (GalNAc4,6diS-GlcA), degradation product 3 + H2O -> chondroitin sulfate E (GalNAc4,6diS-GlcA), degradation product 4 + glucuronate  (lysosome)
   Genes: ENSIPUG00000010379 or ENSIPUG00000011688

39. HMR_7563, EC 3.2.1.52
   chondroitin sulfate E (GalNAc4,6diS-GlcA), degradation product 4 + 3 H2O -> chondroitin sulfate E (GalNAc4,6diS-GlcA), degradation product 7 + 2 H+ + N-acetylgalactosamine + 2 sulfate  (lysosome)
   Genes: ENSIPUG00000012869 or ENSIPUG00000022111 or ENSIPUG00000024169

40. HMR_7567
   chondroitin sulfate E (GalNAc4,6diS-GlcA), degradation product 7 + 5 H2O -> D-xylose + 2 galactose + glucuronate + 2 H+ + 2 sulfate  (lysosome)

41. HMR_7564, EC 3.1.6.12
   chondroitin sulfate E (GalNAc4,6diS-GlcA), degradation product 4 + H2O -> chondroitin sulfate E (GalNAc4,6diS-GlcA), degradation product 5 + H+ + sulfate  (lysosome)
   Genes: ENSIPUG00000002667

42. HMR_7565, EC 3.4.16.5, 3.2.1.35, 3.1.6.4, 3.2.1.23
   chondroitin sulfate E (GalNAc4,6diS-GlcA), degradation product 5 + H2O -> chondroitin sulfate E (GalNAc4,6diS-GlcA), degradation product 6 + H+ + sulfate  (lysosome)
   Genes: ENSIPUG00000007146 or ENSIPUG00000016904 or ENSIPUG00000019556 or ENSIPUG00000019563 or ENSIPUG00000019581 or ENSIPUG00000019618 or ENSIPUG00000019771 or ENSIPUG00000019778 or ENSIPUG00000023592 or ENSIPUG00000024743 or ENSIPUG00000024882 or ENSIPUG00000024883

43. HMR_7566, EC 3.2.1.52
   chondroitin sulfate E (GalNAc4,6diS-GlcA), degradation product 6 + H2O -> chondroitin sulfate E (GalNAc4,6diS-GlcA), degradation product 7 + N-acetylgalactosamine  (lysosome)
   Genes: ENSIPUG00000012869 or ENSIPUG00000022111 or ENSIPUG00000024169

44. HMR_7559, EC 3.2.1.35, 3.2.1.52
   chondroitin sulfate E (GalNAc4,6diS-GlcA), free chain + 3 H2O -> chondroitin sulfate E (GalNAc4,6diS-GlcA), degradation product 3 + 2 H+ + N-acetylgalactosamine + 2 sulfate  (lysosome)
   Genes: ENSIPUG00000007146 or ENSIPUG00000012869 or ENSIPUG00000019556 or ENSIPUG00000019563 or ENSIPUG00000019581 or ENSIPUG00000019618 or ENSIPUG00000019771 or ENSIPUG00000019778 or ENSIPUG00000022111 or ENSIPUG00000024169 or ENSIPUG00000024882 or ENSIPUG00000024883